Propanoate metabolism in Pseudomonas koreensis
Subsystem of KBase model GCF_001605965.1, a genome-scale metabolic model of Pseudomonas koreensis. It holds 9 reactions and 10 genes.
The model file names no subsystems; reactions are grouped by the subsystem or pathway that their identifiers have in BiGG, VMH, KEGG or MetaCyc, so a group may be only a fragment of its pathway.

1. 2-Methyl-3-oxopropanoate:NAD+ oxidoreductase (CoA-propanoylating) (rxn00671_c0), EC 1.2.1.27
   NAD + CoA + 3-Oxo-2-methylpropanoate <=> NADH + CO2 + Propionyl-CoA  (cytosol)
   Genes: AYO71_RS06300 and AYO71_RS06220
   KEGG R00922

2. propanoyl-CoA:oxaloacetate C-propanoyltransferase (thioester-hydrolysing, 1-carboxyethyl-forming) (rxn00679_c0), EC 2.3.3.5, 4.1.3.31
   H2O + Oxaloacetate + Propionyl-CoA => CoA + H+ + 2-Methylcitrate  (cytosol)
   Genes: AYO71_RS11765
   KEGG R00931

3. 2-Hydroxybutane-1,2,3-tricarboxylate hydro-lyase (rxn03060_c0), EC 4.2.1.79
   2-Methylcitrate <=> H2O + cis-2-Methylaconitate  (cytosol)
   Genes: AYO71_RS11780 or AYO71_RS11770
   KEGG R04424

4. (2S,3R)-3-Hydroxybutane-1,2,3-tricarboxylate hydro-lyase (rxn03061_c0), EC 4.2.1.99
   Methylisocitrate <=> H2O + cis-2-Methylaconitate  (cytosol)
   Genes: AYO71_RS18720
   KEGG R04425

5. propanoyl-CoA:phosphate propanoyltransferase (rxn00670_c0), EC 2.3.1.-, 2.3.1.222, 2.3.1.8
   Phosphate + Propionyl-CoA <=> CoA + Propionyl phosphate  (cytosol)
   Genes: AYO71_RS07195
   KEGG R00921

6. Propanoate:CoA ligase (ADP-forming) (rxn00669_c0), EC 6.2.1.13
   ATP + CoA + Propionate <=> ADP + Phosphate + Propionyl-CoA  (cytosol)
   Genes: AYO71_RS25965 and AYO71_RS23485
   KEGG R00920

7. (2S,3R)-3-hydroxybutane-1,2,3-tricarboxylate pyruvate-lyase (succinate-forming) (rxn00289_c0), EC 4.1.3.30
   Methylisocitrate <=> Pyruvate + Succinate  (cytosol)
   Genes: AYO71_RS11760
   KEGG R00409

8. ATP:propanoate adenylyltransferase (rxn00986_c0), EC 6.2.1.1, 6.2.1.17
   PPi + Propionyladenylate => ATP + Propionate  (cytosol)
   Genes: AYO71_RS25965 and AYO71_RS23485
   KEGG R01354

9. Propionyladenylate:CoA propionyltransferase (rxn00675_c0), EC 6.2.1.1, 6.2.1.17
   CoA + Propionyladenylate => AMP + H+ + Propionyl-CoA  (cytosol)
   Genes: AYO71_RS25965 and AYO71_RS23485
   KEGG R00926